Biosynthesis of various plant secondary metabolites - Cronobacter dublinensis
KEGG pathway cdm00999
Organism: Cronobacter dublinensis (Prokaryotes > Bacteria > Enterobacteria > Cronobacter)
Derived from the reference map by orthology, which does not show that the pathway is active here.
Class: Metabolism > Biosynthesis of other secondary metabolites

Reactions
- L-Methionine => S-Adenosyl-L-methionine. Orthophosphate + Diphosphate + S-Adenosyl-L-methionine <=> ATP + L-Methionine + H2O (R00177, EC 2.5.1.6). Catalysed by S-adenosylmethionine synthetase: AFK67_17060.
- cis-beta-D-Glucosyl-2-hydroxycinnamate => cis-2-Hydroxycinnamate. cis-beta-D-Glucosyl-2-hydroxycinnamate + H2O <=> cis-2-Hydroxycinnamate + D-Glucose (R04998, EC 3.2.1.21). Catalysed by beta-glucosidase: AFK67_13460.
- 3-Dehydroshikimate => 3,5-Dehydroshikimate. 3-Dehydroshikimate + NADP+ <=> 3,5-Dehydroshikimate + NADPH + H+ (R12885, EC 1.1.1.25). Catalysed by shikimate dehydrogenase: AFK67_18660.
